# Two-component system - Marivirga salinarum
KEGG pathway msaa02020
Organism: Marivirga salinarum (Prokaryotes > Bacteria > Bacteroidota > Marivirga)
Genes are placed on KEGG's reference pathway by orthology. The organism may not use every step.
Only part of this genome's gene assignments is listed here.
Class: Environmental Information Processing > Signal transduction

[Interactions and regulation (reference wiring, genes placed by orthology)]
  Key: -> activation, -| inhibition, => induced expression, =| repressed expression, --- binding, -+- dissociation, ..> indirect effect, -/- lost interaction, ... state change.
  Orthophosphate is linked to QYS49_28300 [phoR] (relation type not given)
  QYS49_38725 [cheA] -> QYS49_31785 [cheBR] (phosphorylation)

[Genes]
  wecB (QYS49_02380): UDP-N-acetylglucosamine 2-epimerase (non-hydrolysing) [K01791; EC 5.1.3.14]
  dnaA (QYS49_24840): chromosomal replication initiator protein [K02313]
  rpoN (QYS49_26315): RNA polymerase sigma-54 factor [K03092]
  QYS49_38725: chemotaxis protein CheA [K03407; EC 2.7.13.3]
  QYS49_28300: ATP-binding protein [K07636; EC 2.7.13.3]
  QYS49_30470: TolC family protein [K07796]
  QYS49_31980: TolC family protein [K12340]
  QYS49_36410: TolC family protein [K12340]
  QYS49_31785: CheR family methyltransferase [K13924; EC 2.1.1.80, 3.1.1.61]
  QYS49_19435: lantibiotic transport system ATP-binding protein [K20490]
  QYS49_36090: low molecular weight protein-tyrosine-phosphatase [K25307; EC 3.1.3.48]
